3-phosphoinositide biosynthesis in Penicillium solitum
Subsystem of Psolitum (Penicillium-GEMs), a genome-scale metabolic model of Penicillium solitum. It holds 3 reactions and 4 genes.
The model file names no subsystems; reactions are grouped by the subsystem or pathway that their identifiers have in BiGG, VMH, KEGG or MetaCyc, so a group may be only a fragment of its pathway.

1. no name ENZRXN-17012
   an L-1-phosphatidyl-inositol + ATP => ADP + H+ + a 1-phosphatidyl-1D-myo-inositol 3-phosphate  (CCO-CYTOSOL)
   Genes: (PENSP10T00000011076) and (PENSP10T00000004747)

2. no name ENZRXN66-686
   ATP + a 1-phosphatidyl-1D-myo-inositol 3-phosphate => H+ + 1-phosphatidyl-1D-myo-inositol 3,5-bisphosphate + ADP  (CCO-CYTOSOL)
   Genes: PENSP10T00000008137

3. no name ENZRXN-17114
   1-phosphatidyl-1D-myo-inositol 3,5-bisphosphate + H2O => phosphate + a 1-phosphatidyl-1D-myo-inositol 3-phosphate  (CCO-CYTOSOL)
   Genes: PENSP10T00000010462

Genes: PENSP10T00000010462, PENSP10T00000011076, PENSP10T00000004747, PENSP10T00000008137